One subsystem of EMBL GEMs Nocardia paucivorans NBRC 100373, a genome-scale metabolic model of Nocardia paucivorans NBRC 100373: 66 reactions and 45 genes.
The model file names no subsystems; reactions are grouped by the subsystem or pathway that their identifiers have in BiGG, VMH, KEGG or MetaCyc, so a group may be only a fragment of its pathway.

- H+ [extracellular space] + 2-Phosphoglycolate [extracellular space] <=> 2-Phosphoglycolate [cytosol] + H+ [cytosol]. 2 Phosphoglycolate transport inout via proton symport, no gene assigned.
- L Arabinitol [extracellular space] <=> L Arabinitol [cytosol]. L arabinitol transport via passive diffusion, no gene assigned.
- Acetyl-cystine-bimane [cytosol] <=> Acetyl-cystine-bimane [extracellular space]. ACYSBMNt, no gene assigned.
- L-Asparagine [extracellular space] + H+ [extracellular space] <=> L-Asparagine [cytosol] + H+ [cytosol]. L asparagine reversible transport via proton symport, encoded by WP_083874114.1.
- Bimane [cytosol] <=> Bimane [extracellular space]. BMNt, no gene assigned.
- ATP [cytosol] + H2O [cytosol] + Butanesulfonate [extracellular space] => ADP [cytosol] + H+ [cytosol] + Phosphate [cytosol] + Butanesulfonate [cytosol]. Butanesulfonate transport via ABC system, encoded by WP_040792496.1 and WP_040792502.1 and WP_051133148.1.
- ATP [cytosol] + Cadmium [cytosol] + H2O [cytosol] => ADP [cytosol] + H+ [cytosol] + Phosphate [cytosol] + Cadmium [extracellular space]. Cadmium transport out via ABC system (EC 3.6.3.46), encoded by WP_040792422.1 or WP_040793568.1.
- ATP [cytosol] + H2O [cytosol] + Cellulose (n=6 repeating units) [extracellular space] => ADP [cytosol] + H+ [cytosol] + Phosphate [cytosol] + Cellulose (n=6 repeating units) [cytosol]. Oligo-cellulose (6) transport via ABC system, no gene assigned.
- ATP [cytosol] + H2O [cytosol] + Choline [extracellular space] => ADP [cytosol] + Choline [cytosol] + H+ [cytosol] + Phosphate [cytosol]. Choline transport via ABC system, encoded by WP_040791899.1 and WP_051133344.1.
- H+ [cytosol] + 2 Chloride [extracellular space] <=> 2 Chloride [cytosol] + H+ [extracellular space]. Chloride transport via proton antiport (2:1) (periplasm), no gene assigned.
- Cytosine [extracellular space] + H+ [extracellular space] => Cytosine [cytosol] + H+ [cytosol]. Cytosine transport in via proton symport, no gene assigned.
- Cytidine [extracellular space] + H+ [extracellular space] => Cytidine [cytosol] + H+ [cytosol]. Cytidine transport in via proton symport, no gene assigned.
- D-Alanine [extracellular space] + H+ [extracellular space] <=> D-Alanine [cytosol] + H+ [cytosol]. D-alanine transport via proton symport, encoded by WP_040793821.1.
- H+ [extracellular space] + D-Serine [extracellular space] <=> H+ [cytosol] + D-Serine [cytosol]. D-serine transport via proton symport, encoded by WP_040793821.1.
- Ethanolamine [extracellular space] + H+ [extracellular space] => Ethanolamine [cytosol] + H+ [cytosol]. Ethanolamine transport inout via proton symport, encoded by WP_040791142.1.
- ATP [cytosol] + H2O [cytosol] + Ethanesulfonate [extracellular space] => ADP [cytosol] + H+ [cytosol] + Phosphate [cytosol] + Ethanesulfonate [cytosol]. Ethanesulfonate transport via ABC system, encoded by WP_040792496.1 and WP_040792502.1 and WP_051133148.1.
- ATP [cytosol] + H2O [cytosol] + Fe2+ [extracellular space] => ADP [cytosol] + Fe2+ [cytosol] + H+ [cytosol] + Phosphate [cytosol]. Iron (II) transport via ABC system, encoded by WP_040789514.1 or WP_040789615.1 or (WP_040788625.1 and WP_040788627.1).
- ATP [cytosol] + H2O [cytosol] + Fe3+ [extracellular space] => ADP [cytosol] + Fe3+ [cytosol] + H+ [cytosol] + Phosphate [cytosol]. Iron (III) transport via ABC system (EC 3.6.3.30), encoded by WP_040788625.1 and WP_040788627.1.
- Fe3+ [extracellular space] => Fe3+ [cytosol]. Ferric iron uptake, plasma membrane, encoded by WP_040793571.1.
- H+ [extracellular space] + Folate [extracellular space] <=> H+ [cytosol] + Folate [cytosol]. Folate transport via proton simport, no gene assigned.
- Phosphoenolpyruvate [cytosol] + D-Fructose [extracellular space] => D-Fructose 1-phosphate [cytosol] + Pyruvate [cytosol]. D-fructose transport via PEP:Pyr PTS, no gene assigned.
- Fumarate [extracellular space] + H+ [extracellular space] <=> Fumarate [cytosol] + H+ [cytosol]. Fumarate reversible transport via symport, encoded by WP_040791951.1.
- D-Gluconate [extracellular space] + H+ [extracellular space] <=> D-Gluconate [cytosol] + H+ [cytosol]. D-gluconate transport via proton symport, reversible, no gene assigned.
- ATP [cytosol] + H2O [cytosol] + L-Glutamine [extracellular space] => ADP [cytosol] + L-Glutamine [cytosol] + H+ [cytosol] + Phosphate [cytosol]. L-glutamine transport via ABC system (EC 3.6.3.21), encoded by WP_040790306.1 and WP_040790307.1 and WP_040791175.1 and WP_051133557.1.
- ATP [cytosol] + H2O [cytosol] + L-Glutamate [extracellular space] => ADP [cytosol] + L-Glutamate [cytosol] + H+ [cytosol] + Phosphate [cytosol]. L-glutamate transport via ABC system (EC 3.6.3.21), encoded by WP_040790719.1 and WP_051133021.1.
- ATP [cytosol] + H2O [cytosol] + Beta-1,3/1,4-glucan (Barley, n=6, Glc beta1->3,4 Glc) [extracellular space] => ADP [cytosol] + H+ [cytosol] + Phosphate [cytosol] + Beta-1,3/1,4-glucan (Barley, n=6, Glc beta1->3,4 Glc) [cytosol]. Glucan transport via ATP transporter, no gene assigned.
- ATP [cytosol] + H2O [cytosol] + Beta-1,3/1,4-glucan (Barley, n=4, Glc beta1->3,4 Glc) [extracellular space] => ADP [cytosol] + H+ [cytosol] + Phosphate [cytosol] + Beta-1,3/1,4-glucan (Barley, n=4, Glc beta1->3,4 Glc) [cytosol]. Glucan transport via ATP transporter, no gene assigned.
- ATP [cytosol] + H2O [cytosol] + Glycine betaine [extracellular space] => ADP [cytosol] + Glycine betaine [cytosol] + H+ [cytosol] + Phosphate [cytosol]. Glycine betaine transport via ABC system, encoded by WP_040791899.1 and WP_051133344.1.
- Glycine betaine [extracellular space] + H+ [extracellular space] <=> Glycine betaine [cytosol] + H+ [cytosol]. Glycine betaine transport via proton symport, reversible, encoded by WP_083874148.1.
- Glycerol [extracellular space] => Glycerol [cytosol]. Glycerol transport via uniport (facilitated diffusion), no gene assigned.
- H+ [periplasm] + Hexadecanoate (n-C16:0) [periplasm] => H+ [cytosol] + Hexadecanoate (n-C16:0) [cytosol]. Hexadecanoate transport via proton symport, encoded by WP_051132967.1.
- ATP [cytosol] + H2O [cytosol] + Hexanesulfonate [extracellular space] => ADP [cytosol] + H+ [cytosol] + Phosphate [cytosol] + Hexanesulfonate [cytosol]. Hexanesulfonate transport via ABC system, encoded by WP_040792496.1 and WP_040792502.1 and WP_051133148.1.
- Hg2+ [extracellular space] <=> Hg2+ [cytosol]. Mercury transport, encoded by WP_040792104.1.
- H+ [extracellular space] + Myo-Inositol [extracellular space] <=> H+ [cytosol] + Myo-Inositol [cytosol]. Inositol transport in via proton symport, no gene assigned.
- ATP [cytosol] + H2O [cytosol] + Isethionate [extracellular space] => ADP [cytosol] + H+ [cytosol] + Phosphate [cytosol] + Isethionate [cytosol]. Isethionate transport via ABC system, encoded by WP_040792496.1 and WP_040792502.1 and WP_051133148.1.
- ATP [cytosol] + H2O [cytosol] + Laminaribiose [extracellular space] => ADP [cytosol] + H+ [cytosol] + Phosphate [cytosol] + Laminaribiose [cytosol]. Laminoribiose transport via ABC-transporter, no gene assigned.
- L-Lysine [cytosol] + H+ [extracellular space] => H+ [cytosol] + L-Lysine [extracellular space]. L lysine transport out via proton antiport reversible, encoded by WP_040788506.1.
- H+ [extracellular space] + D-Malate [extracellular space] => H+ [cytosol] + D-Malate [cytosol]. D malate transport in via proton symport, no gene assigned.
- H+ [extracellular space] + L-Malate [extracellular space] <=> H+ [cytosol] + L-Malate [cytosol]. L malate reversible transport via proton symport, encoded by WP_040791951.1.
- ATP [cytosol] + H2O [cytosol] + Maltoheptaose [extracellular space] => ADP [cytosol] + H+ [cytosol] + Maltoheptaose [cytosol] + Phosphate [cytosol]. MALTHPabc, no gene assigned.
- ATP [cytosol] + H2O [cytosol] + L-Methionine [extracellular space] => ADP [cytosol] + H+ [cytosol] + L-Methionine [cytosol] + Phosphate [cytosol]. L-methionine transport via ABC system, encoded by WP_040792508.1 and WP_040792622.1 and WP_051133510.1.
- Magnesium [extracellular space] => Magnesium [cytosol]. Magnesium transport in/out via permease (no H+), encoded by WP_040791528.1 or WP_040791848.1.
- H+ [extracellular space] + Mn2+ [extracellular space] => H+ [cytosol] + Mn2+ [cytosol]. Manganese transport in via proton symport, no gene assigned.
- ATP [cytosol] + H2O [cytosol] + Molybdate [extracellular space] => ADP [cytosol] + H+ [cytosol] + Molybdate [cytosol] + Phosphate [cytosol]. Molybdate transport via ABC system (EC 3.6.3.29), no gene assigned.
- ATP [cytosol] + H2O [cytosol] + Methanesulfonate [extracellular space] => ADP [cytosol] + H+ [cytosol] + Methanesulfonate [cytosol] + Phosphate [cytosol]. Methanesulfonate transport via ABC system, encoded by WP_040792496.1 and WP_040792502.1 and WP_051133148.1.
- ATP [cytosol] + H2O [cytosol] + Nickel [extracellular space] => ADP [cytosol] + H+ [cytosol] + Nickel [cytosol] + Phosphate [cytosol]. Nickel transport via ABC system (EC 3.6.3.24), encoded by WP_040790675.1.
- H+ [periplasm] + Undecaprenyl diphosphate galactose-rhamnose-mannose-abequose-acetyl [cytosol] => H+ [cytosol] + Undecaprenyl diphosphate galactose-rhamnose-mannose-abequose-acetyl [periplasm]. O-antigen unit (O5) translocase, no gene assigned.
- Undecaprenyl diphosphate galactose-rhamnose-mannose-abequose-acetyl [periplasm] => Undecaprenyl diphosphate galactose-rhamnose-mannose-abequose-acetyl [extracellular space]. O-antigen unit (O5) translocase, no gene assigned.
- Phthiocerol dimycocerosate A (Mtb) [cytosol] => Phthiocerol dimycocerosate A (Mtb) [extracellular space]. Pdima translocase, no gene assigned.
- ATP [cytosol] + H2O [cytosol] + Phosphate [extracellular space] => ADP [cytosol] + H+ [cytosol] + 2 Phosphate [cytosol]. Phosphate transport via ABC system (EC 3.6.3.27), encoded by WP_040788484.1.
- ATP [cytosol] + H2O [cytosol] + L-Proline [extracellular space] => ADP [cytosol] + H+ [cytosol] + Phosphate [cytosol] + L-Proline [cytosol]. L-proline transport via ABC system, encoded by WP_040791899.1 and WP_051133344.1.
- H+ [extracellular space] + L-Serine [extracellular space] <=> H+ [cytosol] + L-Serine [cytosol]. L serine reversible transport via proton symport, encoded by WP_040793821.1.
- H+ [extracellular space] + Sulfate [extracellular space] => H+ [cytosol] + Sulfate [cytosol]. Sulfate transport in via proton symport, encoded by WP_051133696.1.
- Sulfur [extracellular space] <=> Sulfur [cytosol]. Sulfur diffusion, spontaneous (no gene).
- ATP [cytosol] + H2O [cytosol] + Sulfoacetate [extracellular space] => ADP [cytosol] + H+ [cytosol] + Phosphate [cytosol] + Sulfoacetate [cytosol]. Sulfoacetate transport via ABC system, encoded by WP_040792496.1 and WP_040792502.1 and WP_051133148.1.
- ATP [cytosol] + H2O [cytosol] + Sulfate [extracellular space] => ADP [cytosol] + H+ [cytosol] + Phosphate [cytosol] + Sulfate [cytosol]. Sulfate transport via ABC system (EC 3.6.3.25), encoded by WP_040789574.1 and WP_040789576.1 and WP_040789578.1 and WP_085995133.1.
- Succinate [cytosol] + L-tartrate [extracellular space] <=> L-tartrate [cytosol] + Succinate [extracellular space]. Tartrate/succinate antiporter, no gene assigned.
- ATP [cytosol] + H2O [cytosol] + Taurine [extracellular space] => ADP [cytosol] + H+ [cytosol] + Phosphate [cytosol] + Taurine [cytosol]. Taurine transport via ABC system (EC 3.6.3.36), encoded by WP_040792496.1 and WP_040792502.1 and WP_051133148.1.
- H+ [extracellular space] + L-Threonine [extracellular space] <=> H+ [cytosol] + L-Threonine [cytosol]. L threonine reversible transport via proton symport, encoded by WP_085995156.1.
- ATP [cytosol] + H2O [cytosol] + Thiosulfate [extracellular space] => ADP [cytosol] + H+ [cytosol] + Phosphate [cytosol] + Thiosulfate [cytosol]. Thiosulfate transport via ABC system (EC 3.6.3.25), encoded by WP_040789574.1 and WP_040789576.1 and WP_040789578.1 and WP_085995133.1.
- Cadmium [cytosol] + H+ [extracellular space] + Potassium [extracellular space] => H+ [cytosol] + Potassium [cytosol] + Cadmium [extracellular space]. Cadminum transport out via antiport, encoded by WP_040788548.1.
- Potassium [cytosol] + Sodium [extracellular space] => Sodium [cytosol] + Potassium [extracellular space]. NAKtr, encoded by WP_040790471.1.
- Zinc [cytosol] + H+ [extracellular space] + Potassium [extracellular space] => H+ [cytosol] + Potassium [cytosol] + Zinc [extracellular space]. Zinc transport out via antiport, encoded by WP_040788548.1.
- Citrate [extracellular space] + H+ [extracellular space] + Zinc [extracellular space] => Citrate [cytosol] + H+ [cytosol] + Zinc [cytosol]. Citrate transport in via Zn complex, no gene assigned.
- ATP [cytosol] + H2O [cytosol] + Cu2+ [extracellular space] => ADP [cytosol] + Cu2+ [cytosol] + H+ [cytosol] + Phosphate [cytosol]. Copper transport via ABC system (EC 3.6.3.4), encoded by WP_040787800.1.
- ATP [cytosol] + Cu2+ [cytosol] + H2O [cytosol] => ADP [cytosol] + H+ [cytosol] + Phosphate [cytosol] + Cu2+ [extracellular space]. Copper export via ATPase (EC 3.6.3.4), encoded by WP_040787800.1 or WP_040790914.1 or WP_040791571.1 or WP_083874792.1.

Genes: WP_083874114.1, WP_040792496.1, WP_040792502.1, WP_051133148.1, WP_040792422.1, WP_040793568.1, WP_040788548.1, WP_040791899.1, WP_051133344.1, WP_040787800.1, WP_040790914.1, WP_040791571.1, WP_083874792.1, WP_040793821.1, WP_040791142.1, WP_040789514.1, WP_040789615.1, WP_040788625.1, WP_040788627.1, WP_040793571.1, WP_040791951.1, WP_040790306.1, WP_040790307.1, WP_040791175.1, WP_051133557.1, WP_040790719.1, WP_051133021.1, WP_083874148.1, WP_051132967.1, WP_040792104.1, WP_040788506.1, WP_040792508.1, WP_040792622.1, WP_051133510.1, WP_040791528.1, WP_040791848.1, WP_040790471.1, WP_040790675.1, WP_040788484.1, WP_051133696.1, WP_040789574.1, WP_040789576.1, WP_040789578.1, WP_085995133.1, WP_085995156.1

Subsystem: Transport